CMP-3-deoxy-D-manno-octulosonate biosynthesis in Woeseia oceani

Class: Nucleotide-sugar biosynthesis. Proteins placed by automatic annotation (unreviewed entries).

Sub-pathway: CMP-3-deoxy-D-manno-octulosonate from 3-deoxy-D-manno-octulosonate and CTP
Step 1 of 1: 3-deoxy-manno-octulosonate cytidylyltransferase (EC 2.7.7.38). Genes: kdsB (BA177_07905, A0A193LF53)
  3-deoxy-alpha-D-manno-oct-2-ulosonate + CTP = CMP-3-deoxy-beta-D-manno-octulosonate + diphosphate [RHEA:23448]
